One subsystem of 7998 (GEMsforTrophicLevels), a genome-scale metabolic model of Ictalurus punctatus: 11 reactions and 9 genes.

1. HMR_4064, EC 3.1.3.74
   H2O + pyridoxal-phosphate → Pi + pyridoxal  (cytosol)
   Genes: ENSIPUG00000000672 or ENSIPUG00000001411 or ENSIPUG00000003726 or ENSIPUG00000006211 or ENSIPUG00000010368
   Evidence: PMID 1322411, 14522954

2. HMR_4065, EC 2.7.1.35
   ATP + pyridoxal → ADP + H+ + pyridoxal-phosphate  (cytosol)
   Genes: ENSIPUG00000005025 or ENSIPUG00000020281
   Evidence: PMID 6088736

3. HMR_4071, EC 1.1.3.12, 1.4.3.5
   H2O2 + pyridoxal ⇌ O2 + pyridoxine  (cytosol)
   Genes: ENSIPUG00000018311
   Evidence: PMID 6088736, 9601034

4. HMR_4066, EC 2.7.1.35
   ATP + pyridoxine → ADP + H+ + pyridoxine-phosphate  (cytosol)
   Genes: ENSIPUG00000005025 or ENSIPUG00000020281
   Evidence: PMID 6088736

5. HMR_4067, EC 1.4.3.5
   O2 + pyridoxine-phosphate → H2O2 + pyridoxal-phosphate  (cytosol)
   Genes: ENSIPUG00000018311
   Evidence: PMID 6088736, 9601034

6. HMR_8725, EC 3.1.3.74
   H2O + pyridoxine-phosphate → Pi + pyridoxine  (cytosol)
   Genes: ENSIPUG00000003726 or ENSIPUG00000006211

7. HMR_8102, EC 1.2.3.1
   H2O + O2 + pyridoxal → 4-pyridoxate + H2O2  (cytosol)
   Genes: ENSIPUG00000003855

8. HMR_4068, EC 2.7.1.35
   ATP + pyridoxamine → ADP + H+ + pyridoxamine-phosphate  (cytosol)
   Genes: ENSIPUG00000005025 or ENSIPUG00000020281
   Evidence: PMID 6088736

9. HMR_4069, EC 1.4.3.5
   H2O + O2 + pyridoxamine-phosphate → H+ + H2O2 + NH3 + pyridoxal-phosphate  (cytosol)
   Genes: ENSIPUG00000018311
   Evidence: PMID 6088736, 9601034

10. HMR_8724, EC 3.1.3.74
   H2O + pyridoxamine-phosphate → Pi + pyridoxamine  (cytosol)
   Genes: ENSIPUG00000003726 or ENSIPUG00000006211

11. HMR_4070, EC 1.4.3.5
   H2O + O2 + pyridoxamine → H+ + H2O2 + NH3 + pyridoxal  (cytosol)
   Genes: ENSIPUG00000018311
   Evidence: PMID 6088736, 9601034

Genes: ENSIPUG00000000672, ENSIPUG00000001411, ENSIPUG00000003726, ENSIPUG00000006211, ENSIPUG00000010368, ENSIPUG00000005025, ENSIPUG00000020281, ENSIPUG00000018311, ENSIPUG00000003855

Subsystem: Vitamin B6 metabolism